Fatty acid biosynthesis in Roseivirga misakiensis

Class: Lipid metabolism. Proteins placed by automatic annotation (unreviewed entries).

Member: beta-ketoacyl-[acyl-carrier-protein] synthase III (EC 2.3.1.180). Genes: fabH (BFP71_12340, A0A1E5SYS3), fabH (BFP71_18345, A0A1E5T1U6)
  malonyl-[ACP] + acetyl-CoA + H(+) = 3-oxobutanoyl-[ACP] + CO2 + CoA [RHEA:12080]
Member: 3-oxoacyl-[acyl-carrier-protein] reductase (EC 1.1.1.100). Genes: BFP71_01810 (A0A1E5T754)
  a (3R)-hydroxyacyl-[ACP] + NADP(+) = a 3-oxoacyl-[ACP] + NADPH + H(+) [RHEA:17397]
Member: beta-ketoacyl-[acyl-carrier-protein] synthase I (EC 2.3.1.41); beta-ketoacyl-[acyl-carrier-protein] synthase II (EC 2.3.1.179). Genes: BFP71_09285 (A0A1E5SKU7), BFP71_10480 (A0A1E5SLI2)
  a fatty acyl-[ACP] + malonyl-[ACP] + H(+) = a 3-oxoacyl-[ACP] + holo-[ACP] + CO2 [RHEA:22836]
  (9Z)-hexadecenoyl-[ACP] + malonyl-[ACP] + H(+) = 3-oxo-(11Z)-octadecenoyl-[ACP] + holo-[ACP] + CO2 [RHEA:55040]
Other members. Genes: acpP (BFP71_10485, A0A1E5SLF8), BFP71_18355 (A0A1E5T1W0), acpP (BFP71_18460, A0A1E5T1W8)
